Pathway: Prodigiosin biosynthesis - Myxococcus faecalis
KEGG pathway mfae00333
Organism: Myxococcus faecalis (Prokaryotes > Bacteria > Myxococcota > Myxococcus)
Genes are placed on KEGG's reference pathway by orthology. The organism may not use every step.
Only part of this genome's gene assignments is listed here.
Class: Metabolism > Biosynthesis of other secondary metabolites

Reactions:
* Malonyl-CoA => Dodecanoyl-[acyl-carrier protein]. Malonyl-CoA + Acetyl-CoA <=> Dodecanoyl-[acyl-carrier protein] (R11671). Catalysed by 3-oxoacyl-[acyl-carrier protein] reductase: VZP55_00990; [acyl-carrier-protein] S-malonyltransferase: fabD (VZP55_25800).
